Crown root development

Organism: Arachis hypogaea
Source: Plant Reactome R-AHY-9030680

Inferred computationally, by protein orthology, from the curated rice pathway; names of forms and residue numbers follow that pathway's proteins.

Part of: Root structure development

Steps (the source gives no order; links and order are inferred where one step's product is used by another):

Step 1. Expression of CRL6
Outputs: Homologues of CRL6
Location: nucleoplasm
Where:
  Homologues of CRL6 = any of LOC112792402, arahy.Tifrunner.gnm2.ann2.Ah03g575800
Next: step 2

Step 2. Expression of IAA6
Outputs: Homologues of OsIAA18 - Auxin-responsive Aux/IAA gene family member (LOC_OS05G44810)
Location: nucleoplasm
Activators (+): Homologues of CRL6
Where:
  Homologues of OsIAA18 - Auxin-responsive Aux/IAA gene family member (LOC_OS05G44810) = any of LOC112703088, LOC112709967, LOC112777485, LOC112771382

Step 3. Expression of FSM
Outputs: LOC112797602
Location: nucleoplasm

Participating genes (7): LOC112703088, LOC112709967, LOC112771382, LOC112777485, LOC112792402, LOC112797602, arahy.Tifrunner.gnm2.ann2.Ah03g575800